Lipoprotein biosynthesis (diacylglyceryl transfer) in Edaphosphingomonas laterariae

Class: Protein modification. Proteins placed by automatic annotation (unreviewed entries).

Member: phosphatidylglycerol--prolipoprotein diacylglyceryl transferase (EC 2.5.1.145). Genes: lgt (SAMN06295912_106106, A0A239EF01)
  L-cysteinyl-[prolipoprotein] + a 1,2-diacyl-sn-glycero-3-phospho-(1'-sn-glycerol) = an S-1,2-diacyl-sn-glyceryl-L-cysteinyl-[prolipoprotein] + sn-glycerol 1-phosphate + H(+) [RHEA:56712]
